Mureine biosynthesis in Chitinolyticbacter meiyuanensis SYBC-H1

Genome GCF_008033135.1 (Betaproteobacteria); 11 of 11 orthologous groups present.

- MurA, UDP-N-acetylglucosamine enolpyruvyl transferase (COG0766; EC 2.5.1.7): FLM21_RS19300 (WP_148717132.1, 416 aa)
- MurB, UDP-N-acetylmuramate dehydrogenase (COG0812; 1.3.1.98): FLM21_RS18325 (WP_148716952.1, 338 aa)
- MurC, UDP-N-acetylmuramate-alanine ligase (COG0773; EC 6.3.2.8): FLM21_RS02125 (WP_148713983.1, 463 aa), FLM21_RS18315 (WP_222846873.1, 460 aa)
- MurD, UDP-N-acetylmuramoylalanine-D-glutamate ligase (COG0771; EC 6.3.2.9): FLM21_RS02110 (WP_148713980.1, 470 aa)
- MurE, UDP-N-acetylmuramyl tripeptide synthase (COG0769; EC 6.3.2.13): FLM21_RS02095 (WP_148713977.1, 493 aa)
- MurF, UDP-N-acetylmuramyl pentapeptide synthase (COG0770; EC 6.3.2.10): FLM21_RS02100 (WP_148713978.1, 450 aa)
- Rfe, UDP-N-acetylmuramyl pentapeptide phosphotransferase/UDP-N-acetylglucosamine-1-phosphate transferase (COG0472; EC 2.7.8.13): FLM21_RS02105 (WP_148713979.1, 361 aa), FLM21_RS20290 (WP_148717317.1, 378 aa), FLM21_RS20385 (WP_148717335.1, 341 aa)
- MurG, UDP-N-acetylglucosamine:LPS N-acetylglucosamine transferase (COG0707; EC 2.4.1.227): FLM21_RS02120 (WP_148713982.1, 356 aa), FLM21_RS02465 (WP_148714043.1, 370 aa)
- MurI, Glutamate racemase (COG0796; EC 5.1.1.3): FLM21_RS05710 (WP_148714640.1, 269 aa)
- DdlA, D-alanine-D-alanine ligase (COG1181; EC 6.3.2.4): FLM21_RS02130 (WP_148713984.1, 306 aa)
- Alr, Alanine racemase (COG0787; EC 5.1.1.1): FLM21_RS16415 (WP_148716599.1, 356 aa)
